L-phenylalanine biosynthesis in Nitratiruptor tergarcus DSM 16512

Class: Amino-acid biosynthesis. Proteins placed by automatic annotation (unreviewed entries).

Sub-pathway: phenylpyruvate from prephenate
Step 1 of 1: prephenate dehydratase (EC 4.2.1.51); chorismate mutase (EC 5.4.99.5). Genes: SAMN05660197_0859 (A0A1W1WTJ1)
  prephenate + H(+) = 3-phenylpyruvate + CO2 + H2O [RHEA:21648]
  chorismate = prephenate [RHEA:13897]
